# Polyamine metabolism > spermidine biosynthesis > spermine synthase

Organism: Oryza sativa Japonica Group
Source: MapMan bin assignment (MapMan store resource 541)

Genes assigned to this bin (2):
- LOC4328910 (spermine synthase)
- LOC4341195 (spermine synthase)

Identifier: 8.2.3
Parent bin: Polyamine metabolism > spermidine biosynthesis
